EMBL GEMs Sphingobium japonicum UT26S: Exchange and demand reactions
Organism: Sphingobium japonicum UT26S
162 reactions.

Boundary reactions, extracellular space, both ways: (S)-Propane-1,2-diol; D-Glucose; H2O; H+; 2-Phosphoglycolate; 3,4-Dihydroxybenzoate; L-Leucine; 3-Methylbutanoic acid; 4-Hydroxybenzaldehyde; 4-Hydroxybenzoate; L-Alanine; Chloride; Dextrin; L-Arabinose; 4-Aminobutanoate; Acetaldehyde; Acetate; Phosphate; Adenosine; Ammonium; 2-Oxoglutarate; L-Malate; D-Alanyl-D-alanine; L-Arginine; Cys-Gly; D Arabinose; Fe3+; L-Lysine; Ornithine; L-Aspartate; Arsenite; Arsenate; Potassium; L-Proline; Beta-Alanine; Methanol; Butanol; Butyrate (n-C4:0); Benzyl alcohol; Benzoate; Calcium; Catechol; Cellulose (n=6 repeating units); Choline sulfate; Citrate; Magnesium; Mn2+; Co2+; Zinc; Succinate; Formate; Oxalate; CO2; P-Cresol; Cu2+; Cu+; O2; L-Glutamate; Cytidine; Deoxyadenosine; Decanoate (n-C10:0); Deoxycytidine; Dodecanoate (n-C12:0); D-Serine; Deoxyuridine; D-Galacturonate; Hexadecanoate (n-C16:0); Hexadecenoate (n-C16:1); Octadecanoate (n-C18:0); Octadecenoate (n-C18:1); Tetradecanoate (n-C14:0); Ethanesulfonate; Ethanol; H2; Fe2+; Enterochelin; Fe-enterobactin; Ferulate; Folate; D-Fructose; Fumarate; D-Glucose 1-phosphate; D-Galactose; D-Galactonate; Reduced glutathione; D-Gluconate; D-Glucarate; D-Glucuronate; Beta-1,3/1,4-glucan (Barley, n=6, Glc beta1->3,4 Glc); Beta-1,3/1,4-glucan (Barley, n=4, Glc beta1->3,4 Glc); Glycine betaine; Glycogen; Glycerol; Guanine; Hydrogen sulfide; Hexanesulfonate; L-Homoserine; 4-Hydroxyphenylacetate; Taurine; Isobutyrate; Indole 3 acetaldehyde; L-Idonate; L-Isoleucine; Isethionic acid; Alpha L Arabinan; Lactose; L-alanine-D-glutamate; L-alanine-L-glutamate; Laminaribiose; Laminarin (n=30 repeat units, beta -1,3 glc); D-Malate; Maltoheptaose; D-Mannose 1-phosphate; D-Mannose; Molybdate; Methanesulfonate; Nitrite; Nitrate; Uridine; Oxaloacetate; Undecaprenyl diphosphate galactose-rhamnose-mannose-abequose-acetyl; Octanoate (n-C8:0); Orotate; Phenylacetaldehyde; Phenylacetic acid; Phthiocerol dimycocerosate A (Mtb); Propionate (n-C3:0); L-Prolinylglycine; Putrescine; P-methyltoluene; Pyridoxine; Pyruvate; Sulfate; Urate; L-Valine; Ribitol; Spermidine; Salmochelin-S4-Fe-III; Salmochelin-S4; D-Sorbitol; Shikimate; Sulfite; Sulfur; Sucrose; Thymidine; Toluene; Tetradecenoate (n-C14:1); Vanillin; Vanillate; Xanthosine.
Boundary reactions, extracellular space, both ways: Xylan (12 backbone units, 3 glcur side chain); Xylan (4 backbone units, 1 glcur side chain); Xylan (8 backbone units, 2 glcur side chain); Xylotriose; Xylobiose.
Boundary reactions, cytosol, leaves the system: P-Cresol; 4-Hydroxy-benzyl alcohol; 5'-deoxyribose; Bis-molybdopterin guanine dinucleotide; Heme O; Lipoate (protein bound); Siroheme.